A KEGG organism pathway
Organism: Hyphococcus flavus (Prokaryotes > Bacteria > Alphaproteobacteria > Hyphococcus)
Projected from a reference pathway through KEGG orthologs, so not all of it need apply to this organism.

Genes
PUV54_10555: D-alanine--D-alanine ligase [K01921; EC 6.3.2.4]
alr (PUV54_12290): alanine racemase [K01775; EC 5.1.1.1]
PUV54_10515: UDP-N-acetylmuramoylalanyl-D-glutamyl-2,6-diaminopimelate--D-alanyl-D-alanine ligase [K01929; EC 6.3.2.10]
mraY (PUV54_10520): phospho-N-acetylmuramoyl-pentapeptide-transferase [K01000; EC 2.7.8.13]
murG (PUV54_10535): undecaprenyldiphospho-muramoylpentapeptide beta-N-acetylglucosaminyltransferase [K02563; EC 2.4.1.227]

Name of this pathway: Vancomycin resistance - Hyphococcus flavus
KEGG pathway hfl01502
Class: Human Diseases > Drug resistance: antimicrobial
